(R)-pantothenate biosynthesis in Oleiharenicola lentus

Class: Cofactor biosynthesis. Proteins placed by automatic annotation (unreviewed entries).

Sub-pathway: (R)-pantoate from 3-methyl-2-oxobutanoate
Step 1 of 2: 3-methyl-2-oxobutanoate hydroxymethyltransferase (EC 2.1.2.11). Genes: panB (ESB00_16925, A0A4Q1C4N9)
  (6R)-5,10-methylene-5,6,7,8-tetrahydrofolate + 3-methyl-2-oxobutanoate + H2O = 2-dehydropantoate + (6S)-5,6,7,8-tetrahydrofolate [RHEA:11824]
Step 2 of 2: 2-dehydropantoate 2-reductase (EC 1.1.1.169). Genes: ESB00_17895 (A0A4Q1C554), ESB00_01255 (A0A4Q1C6W7)
  (R)-pantoate + NADP(+) = 2-dehydropantoate + NADPH + H(+) [RHEA:16233]

Sub-pathway: beta-alanine from L-aspartate
Step 1 of 1: aspartate 1-decarboxylase (EC 4.1.1.11). Genes: panD (ESB00_16905, A0A4Q1C4Z8)
  L-aspartate + H(+) = beta-alanine + CO2 [RHEA:19497]

Sub-pathway: (R)-pantothenate from (R)-pantoate and beta-alanine
Step 1 of 1: pantoate--beta-alanine ligase (AMP-forming) (EC 6.3.2.1). Genes: panC (ESB00_17900, A0A4Q1C5G1), panC (ESB00_16920, A0A4V1M609)
  (R)-pantoate + beta-alanine + ATP = (R)-pantothenate + AMP + diphosphate + H(+) [RHEA:10912]
